Pathway: Alanine, aspartate and glutamate metabolism - Microvirga ossetica
KEGG pathway moc00250
Organism: Microvirga ossetica (Prokaryotes > Bacteria > Alphaproteobacteria > Microvirga)
The steps and any description are KEGG's general ones. This genome's genes are matched to them by orthology.
Class: Metabolism > Amino acid metabolism

Reactions:
- Succinate semialdehyde => Succinate. Succinate semialdehyde + NAD+ + H2O <=> Succinate + NADH + H+ (R00713, EC 1.2.1.16). Catalysed by succinate-semialdehyde dehydrogenase / glutarate-semialdehyde dehydrogenase: BB934_02675, gabD (BB934_10065), gabD (BB934_42060), gabD (BB934_17895).
- Succinate semialdehyde => Succinate. Succinate semialdehyde + NADP+ + H2O <=> Succinate + NADPH + H+ (R00714, EC 1.2.1.16, 1.2.1.79). Catalysed by succinate-semialdehyde dehydrogenase / glutarate-semialdehyde dehydrogenase: BB934_02675, gabD.
- L-Glutamate <=> Ammonia + 2-Oxoglutarate. L-Glutamate + NAD+ + H2O <=> 2-Oxoglutarate + Ammonia + NADH + H+ (R00243, EC 1.4.1.2). Catalysed by glutamate dehydrogenase: BB934_13500.
- L-Glutamate <=> Ammonia + 2-Oxoglutarate. L-Glutamate + NADP+ + H2O <=> 2-Oxoglutarate + Ammonia + NADPH + H+ (R00248, EC 1.4.1.13). Catalysed by glutamate synthase (NADPH) large chain: BB934_09080; glutamate synthase (NADPH) small chain: gltD (BB934_09085).
- L-Glutamine + 2-Oxoglutarate => L-Glutamate. 2 L-Glutamate + NADP+ <=> L-Glutamine + 2-Oxoglutarate + NADPH + H+ (R00114, EC 1.4.1.13). Catalysed by glutamate synthase (NADPH) large chain: BB934_09080; glutamate synthase (NADPH) small chain: gltD.
- L-Glutamate => L-Glutamine. ATP + L-Glutamate + Ammonia <=> ADP + Orthophosphate + L-Glutamine (R00253, EC 6.3.1.2). Catalysed by glutamine synthetase: BB934_07260, BB934_40490, BB934_01530.
- L-Glutamine => Ammonia + L-Glutamate. L-Glutamine + H2O <=> L-Glutamate + Ammonia (R00256, EC 3.5.1.2, 6.3.5.5). Catalysed by glutaminase: BB934_03440, BB934_07870; carbamoyl-phosphate synthase large subunit: BB934_18575; carbamoyl-phosphate synthase small subunit: BB934_18610; phosphoribosylformylglycinamidine synthase subunit PurQ / glutaminase: BB934_09405.
- L-Glutamine => Carbamoyl phosphate. 2 ATP + L-Glutamine + HCO3- + H2O <=> 2 ADP + Orthophosphate + L-Glutamate + Carbamoyl phosphate (R00575, EC 6.3.5.5). Catalysed by carbamoyl-phosphate synthase large subunit: BB934_18575; carbamoyl-phosphate synthase small subunit: BB934_18610.
- L-Glutamine => D-Glucosamine 6-phosphate. L-Glutamine + D-Fructose 6-phosphate <=> L-Glutamate + D-Glucosamine 6-phosphate (R00768, EC 2.6.1.16). Catalysed by glutamine---fructose-6-phosphate transaminase (isomerizing): BB934_15095, BB934_42750, BB934_00835.
- L-Glutamine => 5-Phosphoribosylamine. 5-Phosphoribosylamine + Diphosphate + L-Glutamate <=> L-Glutamine + 5-Phospho-alpha-D-ribose 1-diphosphate + H2O (R01072, EC 2.4.2.14). Catalysed by amidophosphoribosyltransferase: BB934_26800.
- (S)-1-Pyrroline-5-carboxylate <=> L-Glutamate. (S)-1-Pyrroline-5-carboxylate + NAD+ + 2 H2O <=> L-Glutamate + NADH + H+ (R00707, EC 1.2.1.88). Catalysed by RHH-type transcriptional regulator, proline utilization regulon repressor / proline dehydrogenase / delta 1-pyrroline-5-carboxylate dehydrogenase: BB934_14130.
- (S)-1-Pyrroline-5-carboxylate <=> L-Glutamate. (S)-1-Pyrroline-5-carboxylate + NADP+ + 2 H2O <=> L-Glutamate + NADPH + H+ (R00708, EC 1.2.1.88). Catalysed by RHH-type transcriptional regulator, proline utilization regulon repressor / proline dehydrogenase / delta 1-pyrroline-5-carboxylate dehydrogenase: BB934_14130.
- Pyruvate => L-Alanine. L-Alanine + NAD+ + H2O <=> Pyruvate + Ammonia + NADH + H+ (R00396, EC 1.4.1.1). Catalysed by alanine dehydrogenase: BB934_24570, BB934_37780.
- L-Aspartate <=> Oxaloacetate. L-Aspartate + 2-Oxoglutarate <=> Oxaloacetate + L-Glutamate (R00355, EC 2.6.1.1). Catalysed by aspartate aminotransferase: BB934_41795, BB934_18510, BB934_31970.
- L-Aspartate => Oxaloacetate. L-Aspartate + H2O + Oxygen <=> Oxaloacetate + Ammonia + Hydrogen peroxide (R00357, EC 1.4.3.16). Catalysed by L-aspartate oxidase: BB934_43625.
- L-Asparagine => L-Aspartate. L-Asparagine + H2O <=> L-Aspartate + Ammonia (R00485, EC 3.5.1.1). Catalysed by L-asparaginase / beta-aspartyl-peptidase: BB934_25070.
- L-Aspartate => Fumarate. L-Aspartate <=> Fumarate + Ammonia (R00490, EC 4.3.1.1). Catalysed by aspartate ammonia-lyase: BB934_37775.
- L-Aspartate <=> L-Asparagine. ATP + L-Aspartate + L-Glutamine + H2O <=> AMP + Diphosphate + L-Asparagine + L-Glutamate (R00578, EC 6.3.5.4). Catalysed by asparagine synthase (glutamine-hydrolysing): BB934_02830.
- L-Aspartate => N6-(1,2-Dicarboxyethyl)-AMP. GTP + IMP + L-Aspartate <=> GDP + Orthophosphate + N6-(1,2-Dicarboxyethyl)-AMP (R01135, EC 6.3.4.4). Catalysed by adenylosuccinate synthase: BB934_08360.
- N6-(1,2-Dicarboxyethyl)-AMP => Fumarate. N6-(1,2-Dicarboxyethyl)-AMP <=> Fumarate + AMP (R01083, EC 4.3.2.2). Catalysed by adenylosuccinate lyase: BB934_20415.
- L-Aspartate => N-Carbamoyl-L-aspartate. Carbamoyl phosphate + L-Aspartate <=> Orthophosphate + N-Carbamoyl-L-aspartate (R01397, EC 2.1.3.2). Catalysed by aspartate carbamoyltransferase catalytic subunit: BB934_26580.
- L-Aspartate => N-(L-Arginino)succinate. ATP + L-Citrulline + L-Aspartate <=> AMP + Diphosphate + N-(L-Arginino)succinate (R01954, EC 6.3.4.5). Catalysed by argininosuccinate synthase: BB934_11395.
- N-(L-Arginino)succinate => Fumarate. N-(L-Arginino)succinate <=> Fumarate + L-Arginine (R01086, EC 4.3.2.1). Catalysed by argininosuccinate lyase: BB934_17300, BB934_16295.
